Organism: Oryza glumaepatula

Inferred computationally, by protein orthology, from the curated rice pathway; names of forms and residue numbers follow that pathway's proteins.

Steps in order:

Step 1: Mannokinase
Inputs: Man + ATP
Outputs: Man6P + ADP
Takes place in: cytosol
Catalysed by: Mannokinase, mannokinase activity (EC 2.7.1.7)
Where:
  Man = D-mannopyranose
  Man6P = D-mannopyranose 6-phosphate(2-)
  Mannokinase = any of OGLUM01G47810, OGLUM05G15150
Followed by: step 2
Leads on, in another pathway, to: Conversion of M6P to M1P; Conversion of F6P to M6P

Step 2: mannose-6-phosphate->fructose-6-phosphate
Inputs: Man6P
Outputs: Fru(6)P
Takes place in: cytosol
Where:
  Fru(6)P = beta-D-fructofuranose 6-phosphate(2-)
Follows, from another pathway: Conversion of G6P to F6P

Genes (2): OGLUM01G47810, OGLUM05G15150

Name of the pathway: Mannose degradation
Plant Reactome R-OGU-1119595; GO: mannose catabolic process (GO:0019309)

Part of: Carbohydrate metabolism